Lipid metabolism > fatty acid biosynthesis > citrate shuttle > MPC pyruvate carrier complex > component MPC1
Coffea canephora, MapMan bin assignment (PLAZA 5.0)

Identifier: 5.1.1.5.1
Parent bin: Lipid metabolism > fatty acid biosynthesis > citrate shuttle > MPC pyruvate carrier complex

Genes assigned to this bin (2):
- Cc03_g13260
- Cc04_g09980
